Organism: Medicago truncatula
Source: MapMan bin assignment (PLAZA 5.0)

Protein complex (17):
Medtr1g083050, Medtr2g095290, Medtr4g119400, Medtr7g113330, Medtr6g012980, Medtr6g048250, Medtr5g038570, Medtr4g103550, Medtr5g088270, Medtr5g098510, Medtr3g099920, Medtr3g116850, Medtr2g026695, Medtr0392s0010, Medtr0446s0050, Medtr6g012990, Medtr4g133970

Protein (2):
Medtr2g094090 Medtr4g059560

Factor (20):
Medtr2g436250, Medtr4g099050, Medtr3g087700, Medtr1g010140, Medtr3g108290, Medtr3g073960, Medtr1g103510, Medtr8g008840, Medtr2g042970, Medtr5g006830, Medtr4g120160, Medtr5g013770, Medtr8g022950, Medtr2g436020, Medtr7g095170, Medtr2g102237, Medtr4g124930, Medtr1g103500, Medtr1g071780, Medtr5g084640

MapMan bin: Multi-process regulation > SnRK1-kinase regulatory system
Identifier: 27.3
Parent bin: Multi-process regulation
Child terms with annotated genes: Multi-process regulation > SnRK1-kinase regulatory system > SnRK1 protein kinase complex (17); Multi-process regulation > SnRK1-kinase regulatory system > SnRK1-activating protein kinase (GRIK) (2); Multi-process regulation > SnRK1-kinase regulatory system > SnRK1-interacting factor (FLZ) (20)
